# Protein homeostasis > proteolysis

Organism: Citrus clementina
Source: MapMan bin assignment (PLAZA 5.0)

Protein homeostasis > proteolysis > cysteine-type peptidase activities (49):
Ciclev10013943m.g, Ciclev10013957m.g, Ciclev10018235m.g, LOC18031268, LOC18031552, LOC18031577, LOC18032244, LOC18033764, LOC18034612, LOC18035003, LOC18035436, LOC18035510, LOC18035516, LOC18035713, LOC18035910, LOC18037935, LOC18041230, LOC18041863, LOC18042209, LOC18042497, LOC18042784, LOC18042806, LOC18042969, LOC18043133, LOC18043151,
LOC18044446, LOC18044777, LOC18046962, LOC18047592, LOC18047690, LOC18048182, LOC18049970, LOC18050441, LOC18050873, LOC18051181, LOC18051186, LOC18051921, LOC18051943, LOC18051944, LOC18051982, LOC18052806, LOC18052807, LOC18052808, LOC18053652, LOC18053726, LOC18053791, LOC18054382, LOC18054819, LOC18055700

Protein homeostasis > proteolysis > serine-type peptidase activities (154):
LOC18035344, LOC18055055, LOC18039776, LOC18042306, LOC18056026, LOC18039558, LOC18039566, LOC18039219, LOC18048163, LOC18045822, LOC18049976, LOC18044336, LOC18038976, Ciclev10030040m.g, Ciclev10030021m.g, LOC18054719, LOC18032817, LOC18040460, LOC18045578, LOC18049607, LOC18044196, LOC18050734, LOC18042939, LOC18034057, LOC18037644,
LOC18031627, LOC18036817, LOC18046744, LOC18034750, LOC18034763, LOC18046084, Ciclev10000364m.g, LOC18041741, LOC18046403, LOC18047351, LOC18033816, LOC18033400, Ciclev10013839m.g, LOC18043305, LOC18051870, LOC18042313, LOC18035618, LOC18051278, LOC18040368, LOC18054716, LOC18043014, LOC18044815, LOC18035358, LOC18034870, Ciclev10033652m.g,
LOC18038133, LOC18037650, LOC18051734, Ciclev10029670m.g, LOC18050307, LOC18043303, LOC18053322, Ciclev10029841m.g, Ciclev10033642m.g, LOC18033620, LOC18050573, LOC18054718, LOC18047495, LOC18040582, LOC18043201, LOC18053863, LOC18051725, Ciclev10019344m.g, Ciclev10033480m.g, LOC18040570, Ciclev10013479m.g, LOC18043309, LOC18048751, LOC18051857, LOC18033955,
LOC18033725, LOC18054894, Ciclev10000411m.g, LOC18036433, Ciclev10018333m.g, LOC18044773, LOC18034302, LOC18045851, LOC18039379, LOC18053818, LOC18043861, LOC18051490, LOC18040964, LOC18040059, LOC18035249, LOC18044712, LOC18041805, LOC18054895, LOC18035170, Ciclev10030863m.g, LOC18039006, LOC18045580, LOC18034900, LOC18037690, LOC18042308,
Ciclev10027439m.g, LOC18045099, LOC18046649, LOC18050701, LOC18034250, LOC18037190, LOC18032190, LOC18047525, LOC18055551, LOC18043732, LOC18041286, LOC18055726, LOC18037544, LOC18039729, LOC18053091, LOC18053311, LOC18053443, LOC18040840, LOC18040203, LOC18042706, LOC18034988, Ciclev10030272m.g, Ciclev10018865m.g, LOC18034332, LOC18046658,
LOC18050684, LOC18040332, LOC18039627, LOC18035069, LOC18035000, LOC18039906, LOC18051624, LOC18040482, LOC18041555, Ciclev10033555m.g, LOC18047575, LOC18042311, LOC18048985, LOC18050602, LOC18034015, LOC18050302, LOC18036082, Ciclev10000356m.g, Ciclev10003343m.g, LOC18044713, LOC18039539, LOC18034357, Ciclev10024377m.g, LOC18035563, Ciclev10028272m.g,
Ciclev10020015m.g, LOC18049702, LOC18051709, LOC18051667

Protein homeostasis > proteolysis > aspartic-type peptidase activities (82):
Ciclev10001860m.g, Ciclev10003177m.g, Ciclev10007108m.g, Ciclev10010016m.g, Ciclev10010208m.g, Ciclev10010685m.g, Ciclev10010738m.g, Ciclev10013399m.g, Ciclev10013708m.g, Ciclev10013924m.g, Ciclev10017754m.g, Ciclev10031104m.g, Ciclev10033344m.g, Ciclev10033351m.g, Ciclev10033403m.g, LOC18032051, LOC18032058, LOC18032087, LOC18032112, LOC18032126, LOC18032131, LOC18032535, LOC18032712, LOC18032878, LOC18032905,
LOC18032907, LOC18032932, LOC18032990, LOC18033297, LOC18034202, LOC18034259, LOC18035273, LOC18035907, LOC18036344, LOC18036585, LOC18036705, LOC18037538, LOC18037728, LOC18038276, LOC18038629, LOC18039144, LOC18039331, LOC18039364, LOC18039520, LOC18039661, LOC18040768, LOC18040857, LOC18040868, LOC18041048, LOC18041133,
LOC18041204, LOC18041654, LOC18042339, LOC18042558, LOC18042834, LOC18043672, LOC18043799, LOC18044194, LOC18044224, LOC18045236, LOC18045237, LOC18045239, LOC18045680, LOC18046076, LOC18047516, LOC18047547, LOC18048745, LOC18049632, LOC18049633, LOC18049993, LOC18050471, LOC18051388, LOC18053664, LOC18053665, LOC18053821,
LOC18054229, LOC18054290, LOC18054292, LOC18055205, LOC18055716, LOC18055854, LOC18055860

Protein homeostasis > proteolysis > threonine-type peptidase activities (3):
- LOC18037324 (glutathione hydrolase 1)
- LOC18056151 (glutathione hydrolase 3)
- LOC18056152 (glutathione hydrolase 3)

Protein homeostasis > proteolysis > metallopeptidase activities (55):
Ciclev10003529m.g Ciclev10004240m.g Ciclev10006435m.g Ciclev10013342m.g Ciclev10013597m.g Ciclev10017519m.g Ciclev10017926m.g Ciclev10024930m.g Ciclev10030885m.g LOC112095425 LOC18031898 LOC18033069 LOC18033193 LOC18033774 LOC18034814 LOC18036606 LOC18036864 LOC18037378 LOC18037990 LOC18038093 LOC18038137 LOC18038748 LOC18038867 LOC18038988 LOC18040219
LOC18040276 LOC18041625 LOC18041725 LOC18041730 LOC18042407 LOC18043426 LOC18043764 LOC18044019 LOC18044095 LOC18044749 LOC18044917 LOC18045013 LOC18045432 LOC18046572 LOC18046629 LOC18048041 LOC18048199 LOC18048560 LOC18049074 LOC18049667 LOC18050195 LOC18051570 LOC18052604 LOC18053582 LOC18053830
LOC18054859 LOC18055670 LOC18055754 LOC18056160 LOC18056161

Protein homeostasis > proteolysis > protease inhibitor activities (60):
Ciclev10023743m.g Ciclev10013595m.g LOC18049566 LOC18048908 Ciclev10002632m.g Ciclev10022911m.g LOC18050007 Ciclev10023287m.g Ciclev10010807m.g LOC18050005 Ciclev10007070m.g LOC18056070 LOC18040485 Ciclev10004025m.g Ciclev10023442m.g Ciclev10023565m.g Ciclev10013601m.g LOC18048910 LOC18033538 Ciclev10023253m.g LOC18050996 LOC18036598 LOC18032837 LOC18049944 LOC18051686
LOC18049567 LOC18048902 LOC18049570 LOC18031486 LOC18049576 Ciclev10023581m.g LOC18049579 LOC18048905 LOC18031542 Ciclev10007022m.g LOC18046257 LOC18038783 Ciclev10023590m.g LOC18031626 LOC18051126 LOC18049573 Ciclev10023623m.g LOC18046254 Ciclev10024096m.g LOC18048909 Ciclev10024528m.g LOC18046255 LOC18039687 Ciclev10023748m.g Ciclev10006306m.g
Ciclev10023822m.g Ciclev10006680m.g Ciclev10003705m.g LOC18042455 LOC18041660 Ciclev10013793m.g LOC18048911 LOC18049575 LOC18041803 LOC18049574

Identifier: 19.4
Parent bin: Protein homeostasis
Child terms with annotated genes: Protein homeostasis > proteolysis > cysteine-type peptidase activities (49); Protein homeostasis > proteolysis > serine-type peptidase activities (154); Protein homeostasis > proteolysis > aspartic-type peptidase activities (82); Protein homeostasis > proteolysis > threonine-type peptidase activities (3); Protein homeostasis > proteolysis > metallopeptidase activities (55); Protein homeostasis > proteolysis > protease inhibitor activities (60)
